Organism: Populus trichocarpa
Source: PlantGSEA

Genes (1):
Potri.006G040700

Gene set: KEGG_CENTROMERIC_PROTEIN_E
centromeric protein E
